One subsystem of Gut microbiome atlas model msp_1495, a genome-scale metabolic model of unclassified Phascolarctobacterium (metagenomic species pangenome msp_1495): 16 reactions.
The model file names no subsystems; reactions are grouped by the subsystem or pathway that their identifiers have in BiGG, VMH, KEGG or MetaCyc, so a group may be only a fragment of its pathway.

1. (R)-Mevalonate:NAD+ oxidoreductase (CoA-acetylating), EC 1.1.1.88
   2 NAD + CoA + Mevalonic acid <-> 2 NADH + 2 H+ + HMG-CoA  (cytosol)

2. ATP:(R)-5-phosphomevalonate phosphotransferase, EC 2.7.4.2
   ATP + 5-phosphomevalonate <-> ADP + 5-diphosphomevalonate  (cytosol)

3. ATP:(R)-5-diphosphomevalonate carboxy-lyase (dehydrating), EC 4.1.1.33
   ATP + 5-diphosphomevalonate -> ADP + Phosphate + CO2 + Isopentenyldiphosphate  (cytosol)

4. Isopentenyl-diphosphate delta3-delta2-isomerase, EC 5.3.3.2
   Isopentenyldiphosphate <-> DMAPP  (cytosol)

5. Dimethylallyl-diphosphate:isopentenyl-diphosphate, EC 2.5.1.1, 2.5.1.10, 2.5.1.29
   Isopentenyldiphosphate + DMAPP -> PPi + Geranyldiphosphate  (cytosol)

6. Geranyl-diphosphate:isopentenyl-diphosphate geranyltrans-transferase, EC 2.5.1.1, 2.5.1.10, 2.5.1.29
   Isopentenyldiphosphate + Geranyldiphosphate -> PPi + Farnesyldiphosphate  (cytosol)

7. trans,trans-Farnesyl-diphosphate:isopentenyl-diphosphate, EC 2.5.1.29
   Isopentenyldiphosphate + Farnesyldiphosphate -> PPi + Geranylgeranyl diphosphate  (cytosol)

8. decaprenyl synthase, EC 2.5.1.91
   7 Isopentenyldiphosphate + Farnesyldiphosphate -> 7 PPi + all trans Decaprenyl diphosphate  (cytosol)

9. di-trans,poly-cis-Decaprenyl-diphosphate:isopentenyl-diphosphate, EC 2.5.1.31
   7 Isopentenyldiphosphate + trans,trans,cis-Geranylgeranyl diphosphate -> 7 PPi + Bactoprenyl diphosphate  (cytosol)

10. CTP: 2-C-Methyl-D-erythritol 4-phosphate cytidylyltransferase, EC 2.7.7.60
   CTP + 2-C-methyl-D-erythritol4-phosphate <-> PPi + 4--cytidine5-diphospho-2-C-methyl-D-erythritol  (cytosol)

11. ATP: 4-(Cytidine 5'-diphospho)-2-C-methyl-D-erythritol, EC 2.7.1.148
   ATP + 4--cytidine5-diphospho-2-C-methyl-D-erythritol <-> ADP + 2-phospho-4--cytidine5-diphospho-2-C-methyl-D-erythritol  (cytosol)

12. 2-Phospho-4-(cytidine 5'-diphospho)-2-C-methyl-D-erythritol, EC 4.6.1.12
   CMP + 2-C-methyl-D-erythritol2-4-cyclodiphosphate -> 2-phospho-4--cytidine5-diphospho-2-C-methyl-D-erythritol  (cytosol)

13. 1-Deoxy-D-xylulose-5-phosphate isomeroreductase, EC 1.1.1.267
   NADP + 2-C-methyl-D-erythritol4-phosphate <-> NADPH + H+ + 1-deoxy-D-xylulose5-phosphate  (cytosol)

14. (E)-4-hydroxy-3-methylbut-2-en-1-yl-diphosphate:oxidized ferredoxinoxidoreductase (hydrating), EC 1.17.7.1
   2-C-methyl-D-erythritol2-4-cyclodiphosphate + 2 Reducedferredoxin <-> H2O + 1-Hydroxy-2-methyl-2-butenyl 4-diphosphate + 2 Oxidizedferredoxin  (cytosol)

15. isopentenyl-diphosphate:NAD(P)+ oxidoreductase, EC 1.17.1.2
   NADPH + H+ + 1-Hydroxy-2-methyl-2-butenyl 4-diphosphate -> H2O + NADP + Isopentenyldiphosphate  (cytosol)

16. 1-hydroxy-2-methyl-2-(E)-butenyl 4-diphosphate reductase (dmpp), EC 1.17.1.2
   NADH + H+ + 1-Hydroxy-2-methyl-2-butenyl 4-diphosphate -> H2O + NAD + DMAPP  (cytosol)

Subsystem: Terpenoid backbone biosynthesis